ZNF317: predicted functional interactions
Reactome functional interaction network. Organism: Homo sapiens.

- ZNF317 has a predicted functional interaction (classifier score) with GLI4 (0.92), SCRT1 (0.89), ZBTB47 (0.93), ZBTB48 (0.97), ZFP82 (0.89), ZIM3 (0.89), ZNF101 (0.89), ZNF14 (0.89), ZNF140 (0.89), ZNF169 (0.89), ZNF202 (0.90), ZNF251 (0.89), ZNF322 (0.89), ZNF35 (0.89), ZNF383 (0.89), ZNF397 (0.89), ZNF398 (0.90), ZNF408 (0.93), ZNF426 (0.90), ZNF43 (0.89), ZNF433 (0.89), ZNF467 (0.93), ZNF48 (0.93), ZNF490 (0.91), ZNF524 (0.96), ZNF534 (0.89), ZNF569 (0.89), ZNF614 (0.89), ZNF615 (0.89), ZNF625 (0.89), ZNF627 (0.89), ZNF648 (0.93), ZNF668 (0.96), ZNF670 (0.89), ZNF696 (0.89), ZNF71 (0.89), ZNF791 (0.91), ZNF837 (0.93), ZNF844 (0.89), ZSCAN2 (0.89), ZSCAN4 (0.89).